One subsystem of AGORA2 Kocuria palustris CD07 3, a genome-scale metabolic model of Kocuria palustris CD07 3, version 2.01: 3 reactions and 3 genes.
Reactions are grouped by the subsystem they have in other AGORA2 strains.

1. (S)-3-Hydroxybutanoyl-coa[c] 3-epimerase, EC 5.1.2.3
   (S)-3-hydroxybutanoyl-CoA(4-) <=> (R)-3-hydroxybutanoyl-CoA(4-)  (cytoplasm)
   Genes: Kocuria_palustris_CD07_3__.RAST.CDS.875

2. malate decarboxylating oxidoreductase (decarboxylating), EC 1.1.1.83
   D-Malate + NAD+ => CO2 + NADH + Pyruvate  (cytoplasm)
   Genes: Kocuria_palustris_CD07_3__.RAST.CDS.461 and Kocuria_palustris_CD07_3__.RAST.CDS.461

3. succinate-semialdehyde dehydrogenase (NAD), reversible, EC 1.2.1.16, 1.2.1.24
   H2O + NAD+ + Succinic semialdehyde <=> 2 H+ + NADH + Succinate  (cytoplasm)
   Genes: Kocuria_palustris_CD07_3__.RAST.CDS.2182

Genes: Kocuria_palustris_CD07_3__.RAST.CDS.875, Kocuria_palustris_CD07_3__.RAST.CDS.461, Kocuria_palustris_CD07_3__.RAST.CDS.2182

Subsystem: Butanoate metabolism